A KEGG organism pathway
Organism: Coprothermobacter proteolyticus (Prokaryotes > Bacteria > Coprothermobacterota > Coprothermobacter)
Projected from a reference pathway through KEGG orthologs, so not all of it need apply to this organism.

Reactions:
- L-Glutamate => L-Glutamyl-tRNA(Glu). tRNA(Glu) + L-Glutamate + ATP <=> L-Glutamyl-tRNA(Glu) + Diphosphate + AMP (R05578, EC 6.1.1.17). Catalysed by glutamyl-tRNA synthetase: COPRO5265_0442.
- Cob(II)yrinate a,c diamide => Adenosyl cobyrinate a,c diamide. 2 ATP + 2 Cob(II)yrinate a,c diamide + [Reduced NADPH---hemoprotein reductase] <=> 2 Triphosphate + 2 Adenosyl cobyrinate a,c diamide + [Oxidized NADPH---hemoprotein reductase] (R12184, EC 2.5.1.17). Catalysed by cob(I)alamin adenosyltransferase: COPRO5265_1038.
- Cob(I)yrinate a,c diamide => Adenosyl cobyrinate a,c diamide. Cob(I)yrinate a,c diamide + ATP <=> Adenosyl cobyrinate a,c diamide + Triphosphate (R05220, EC 2.5.1.17). Catalysed by cob(I)alamin adenosyltransferase: COPRO5265_1038.
- Fe2+ => Fe3+. Oxygen + 4 Fe2+ + 4 H+ <=> 4 Fe3+ + 2 H2O (R00078, EC 1.16.3.1). Catalysed by bacterioferritin: COPRO5265_1215.
- Cob(I)alamin => Cobamide coenzyme. ATP + Cob(I)alamin <=> Triphosphate + Cobamide coenzyme (R01492, EC 2.5.1.17). Catalysed by cob(I)alamin adenosyltransferase: COPRO5265_1038.
- Cobinamide => Adenosyl cobinamide. ATP + Cobinamide <=> Triphosphate + Adenosyl cobinamide (R07268, EC 2.5.1.17). Catalysed by cob(I)alamin adenosyltransferase: COPRO5265_1038.

The pathway described above: Porphyrin metabolism - Coprothermobacter proteolyticus
KEGG pathway cpo00860
Class: Metabolism > Metabolism of cofactors and vitamins
